Organism: Amanita muscaria Koide BX008. Proteins placed by automatic annotation (unreviewed entries).

Sub-pathway: AMP from IMP
Step 1 of 2: adenylosuccinate synthase (EC 6.3.4.4). Genes: M378DRAFT_159943 (A0A0C2XDV5)
  IMP + L-aspartate + GTP = N(6)-(1,2-dicarboxyethyl)-AMP + GDP + phosphate + 2 H(+) [RHEA:15753]
Step 2 of 2: adenylosuccinate lyase (EC 4.3.2.2). Genes: M378DRAFT_105090 (A0A0C2TEV9)
  N(6)-(1,2-dicarboxyethyl)-AMP = fumarate + AMP [RHEA:16853]
  (2S)-2-[5-amino-1-(5-phospho-beta-D-ribosyl)imidazole-4-carboxamido]succinate = 5-amino-1-(5-phospho-beta-D-ribosyl)imidazole-4-carboxamide + fumarate [RHEA:23920]

Pathway: AMP biosynthesis via de novo pathway (purine metabolism) in Amanita muscaria Koide BX008.
